L-serine biosynthesis in Micromonospora eburnea

Class: Amino-acid biosynthesis. Proteins placed by automatic annotation (unreviewed entries).

Sub-pathway: L-serine from 3-phospho-D-glycerate
Step 1 of 3: phosphoglycerate dehydrogenase (EC 1.1.1.95); 2-oxoglutarate reductase (EC 1.1.1.399). Genes: GA0070604_1230 (A0A1C6TXE0)
  (2R)-3-phosphoglycerate + NAD(+) = 3-phosphooxypyruvate + NADH + H(+) [RHEA:12641]
  (R)-2-hydroxyglutarate + NAD(+) = 2-oxoglutarate + NADH + H(+) [RHEA:49612]
Step 2 of 3: phosphoserine transaminase (EC 2.6.1.52). Genes: GA0070604_0425 (A0A1C6TS89)
  O-phospho-L-serine + 2-oxoglutarate = 3-phosphooxypyruvate + L-glutamate [RHEA:14329]
  4-(phosphooxy)-L-threonine + 2-oxoglutarate = (R)-3-hydroxy-2-oxo-4-phosphooxybutanoate + L-glutamate [RHEA:16573]
